Protein homeostasis > ubiquitin-proteasome system > ubiquitin-fold protein conjugation > Cullin-based ubiquitylation complexes > CUL3-BTB E3 ubiquitin ligase complexes > BTB/POZ substrate adaptor activities > substrate adaptor (BPM)
Cenchrus purpureus, MapMan bin assignment (PLAZA 5.0)

Identifier: 19.2.2.8.2.2.6
Parent bin: Protein homeostasis > ubiquitin-proteasome system > ubiquitin-fold protein conjugation > Cullin-based ubiquitylation complexes > CUL3-BTB E3 ubiquitin ligase complexes > BTB/POZ substrate adaptor activities

Genes assigned to this bin (8):
GWHGAORA010543, GWHGAORA049779, GWHGAORA049807, GWHGAORA046779, GWHGAORA010495, GWHGAORA019961, GWHGAORA010177, GWHGAORA010519
